Aspartate Metabolism (PW393918)

Organism: Parabacteroides johnsonii DSM 18315
Category: Metabolic
Propagated by homology from PW000787

Reactions among these elements:
1. 2 Argininosuccinic acid => Fumaric acid + L-Arginine; enzyme: Argininosuccinate lyase, argininosuccinate lyase

Compounds and other labels in the diagram:
Adenylsuccinic acid; Argininosuccinic acid; Citrulline; Fumaric acid; Inosinic acid; L-Arginine; L-Asparagine; L-Aspartic acid; L-Glutamic acid; L-Glutamine; N-carbamoyl-L-aspartate; NAD; Oxalacetic acid; Oxoglutaric acid; Protein

Summary:
Aspartate is synthesized from and broken down to oxaloacetate, a TCA cycle intermediate, via a reversible transamination reaction with glutamate. This reaction is catalyzed by the aminotransferase AspC or TyrB. Aspartate is a component of proteins and is involved in many biosyntheses pathways like NAD biosynthesis and beta-alanine metabolism. Aspartate can also be synthesized from fumaric acid through an aspartate ammonia lyase. Aspartate also participates in the synthesis of L-asparagine through two different methods, either through aspartate ammonia ligase or asparagine synthetase B. Aspartate is also a precursor of fumaric acid. Again it has two possible ways of synthesizing it. First set of reactions follows an adenylo succinate synthetase that yields adenylsuccinic acid and then adenylosuccinate lyase in turns leads to fumaric acid. The second way is through argininosuccinate synthase that yields argininosuccinic acid and then argininosuccinate lyase in turns leads to fumaric acid.